Organism: Amycolatopsis bartoniae. Proteins placed by automatic annotation (unreviewed entries).

Sub-pathway: IMP from hypoxanthine
Step 1 of 1: hypoxanthine phosphoribosyltransferase (EC 2.4.2.8). Genes: hpt (GCM10017566_55660, A0A8H9IZR6)
  IMP + diphosphate = hypoxanthine + 5-phospho-alpha-D-ribose 1-diphosphate [RHEA:17973]
  GMP + diphosphate = guanine + 5-phospho-alpha-D-ribose 1-diphosphate [RHEA:25424]

Pathway: IMP biosynthesis via salvage pathway (purine metabolism) in Amycolatopsis bartoniae.
